Organism: Pseudomonas saponiphila. Proteins placed by automatic annotation (unreviewed entries).

Sub-pathway: N-formimidoyl-L-glutamate from L-histidine
Step 1 of 3: histidine ammonia-lyase (EC 4.3.1.3). Genes: hutH (SAMN05216178_5149, A0A1H4VZH2)
  L-histidine = trans-urocanate + NH4(+) [RHEA:21232]
Step 2 of 3: urocanate hydratase (EC 4.2.1.49). Genes: hutU (SAMN05216178_5143, A0A1H4VXV6)
  4-imidazolone-5-propanoate = trans-urocanate + H2O [RHEA:13101]
Step 3 of 3: imidazolonepropionase (EC 3.5.2.7). Genes: hutI (SAMN05216178_5151, A0A1H4VZN6)
  4-imidazolone-5-propanoate + H2O = N-formimidoyl-L-glutamate [RHEA:23660]

Pathway: L-histidine degradation into L-glutamate (amino-acid degradation) in Pseudomonas saponiphila.
